Glyoxylate cycle in Rhododendron williamsianum

Class: Carbohydrate metabolism. Proteins placed by automatic annotation (unreviewed entries).

Sub-pathway: (S)-malate from isocitrate
Step 1 of 2: isocitrate lyase (EC 4.1.3.1). Genes: C3L33_10302 (A0A6A4LKE6)
  D-threo-isocitrate = glyoxylate + succinate [RHEA:13245]
Step 2 of 2: malate synthase (EC 2.3.3.9). Genes: C3L33_14440 (A0A6A4LGL3)
  glyoxylate + acetyl-CoA + H2O = (S)-malate + CoA + H(+) [RHEA:18181]
